Organism: Oryza sativa ssp. japonica
Source: MapMan bin assignment (PLAZA 5.0)

Factor (2):
- LOC4334800 (elongation factor Tu, mitochondrial)
- LOC9270837 (elongation factor Tu, chloroplastic)

Factor (1):
- LOC4352441 (uncharacterized LOC4352441)

Factor (2):
LOC4336525, LOC4333268

Factor (2):
- LOC4349608 (uncharacterized LOC4349608)
- LOC4351322 (uncharacterized LOC4351322)

MapMan bin: Protein biosynthesis > organelle machinery > translation elongation
Identifier: 17.7.4
Parent bin: Protein biosynthesis > organelle machinery
Child terms with annotated genes: Protein biosynthesis > organelle machinery > translation elongation > elongation factor (EF-Tu) (2); Protein biosynthesis > organelle machinery > translation elongation > elongation factor (EF-Ts) (1); Protein biosynthesis > organelle machinery > translation elongation > elongation factor (EF-G) (2); Protein biosynthesis > organelle machinery > translation elongation > elongation factor (EF-P) (2)
